L-tryptophan biosynthesis in Companilactobacillus versmoldensis DSM 14857 = KCTC 3814

Class: Amino-acid biosynthesis. Proteins placed by automatic annotation (unreviewed entries).

Sub-pathway: L-tryptophan from chorismate
Step 2 of 5: anthranilate phosphoribosyltransferase (EC 2.4.2.18). Genes: trpD (FC27_GL001990, A0A0R1SDX1)
  N-(5-phospho-beta-D-ribosyl)anthranilate + diphosphate = 5-phospho-alpha-D-ribose 1-diphosphate + anthranilate [RHEA:11768]
Step 3 of 5: phosphoribosylanthranilate isomerase (EC 5.3.1.24). Genes: trpF (FC27_GL001988, A0A0R1SM85)
  N-(5-phospho-beta-D-ribosyl)anthranilate = 1-(2-carboxyphenylamino)-1-deoxy-D-ribulose 5-phosphate [RHEA:21540]
Step 4 of 5: indole-3-glycerol-phosphate synthase (EC 4.1.1.48). Genes: trpC (FC27_GL001989, A0A0R1SCT5)
  1-(2-carboxyphenylamino)-1-deoxy-D-ribulose 5-phosphate + H(+) = (1S,2R)-1-C-(indol-3-yl)glycerol 3-phosphate + CO2 + H2O [RHEA:23476]
Step 5 of 5: tryptophan synthase (EC 4.2.1.20). Genes: trpB (FC27_GL001987, A0A0R1SIP8), trpA (FC27_GL001986, A0A0R1SMK4)
  (1S,2R)-1-C-(indol-3-yl)glycerol 3-phosphate + L-serine = D-glyceraldehyde 3-phosphate + L-tryptophan + H2O [RHEA:10532]
